Organism: Paucibacter KCTC 42545, genome GCF_001477625.1 (Betaproteobacteria); 11 of 11 orthologous groups of one pathway present.

- MurA, UDP-N-acetylglucosamine enolpyruvyl transferase (COG0766; EC 2.5.1.7): AT984_RS17905 (WP_058721267.1, 434 aa)
- MurB, UDP-N-acetylmuramate dehydrogenase (COG0812; 1.3.1.98): AT984_RS11045 (WP_058722253.1, 342 aa)
- MurC, UDP-N-acetylmuramate-alanine ligase (COG0773; EC 6.3.2.8): AT984_RS01770 (WP_058718638.1, 457 aa), AT984_RS14175 (WP_058720648.1, 478 aa)
- MurD, UDP-N-acetylmuramoylalanine-D-glutamate ligase (COG0771; EC 6.3.2.9): AT984_RS14190 (WP_058720651.1, 629 aa)
- MurE, UDP-N-acetylmuramyl tripeptide synthase (COG0769; EC 6.3.2.13): AT984_RS00935 (WP_058718507.1, 859 aa), AT984_RS00940 (WP_058718508.1, 729 aa), AT984_RS14205 (WP_058720653.1, 505 aa)
- MurF, UDP-N-acetylmuramyl pentapeptide synthase (COG0770; EC 6.3.2.10): AT984_RS14200 (WP_058722335.1, 476 aa)
- Rfe, UDP-N-acetylmuramyl pentapeptide phosphotransferase/UDP-N-acetylglucosamine-1-phosphate transferase (COG0472; EC 2.7.8.13): AT984_RS02255 (WP_058718719.1, 382 aa), AT984_RS14195 (WP_058720652.1, 392 aa)
- MurG, UDP-N-acetylglucosamine:LPS N-acetylglucosamine transferase (COG0707; EC 2.4.1.227): AT984_RS14180 (WP_058720649.1, 362 aa)
- MurI, Glutamate racemase (COG0796; EC 5.1.1.3): AT984_RS12715 (WP_058720409.1, 275 aa)
- DdlA, D-alanine-D-alanine ligase (COG1181; EC 6.3.2.4): AT984_RS00935 (WP_058718507.1, 859 aa), AT984_RS00940 (WP_058718508.1, 729 aa), AT984_RS14170 (WP_058720647.1, 327 aa)
- Alr, Alanine racemase (COG0787; EC 5.1.1.1): AT984_RS20055 (WP_058721614.1, 370 aa)

Pathway or system: Mureine biosynthesis.
